Organism: Linum usitatissimum
Source: PlantRegMap (part 2 of 2)

Targets with a motif in a conserved element, continued:
Lus10019688.g, Lus10021957.g, Lus10006224.g, Lus10004172.g, Lus10022222.g, Lus10019862.g, Lus10015448.g, Lus10037235.g, Lus10023726.g, Lus10042595.g, Lus10002116.g, Lus10034304.g, Lus10037206.g, Lus10024255.g, Lus10004638.g, Lus10029709.g, Lus10020633.g, Lus10005371.g, Lus10022059.g, Lus10040301.g, Lus10033624.g, Lus10041079.g, Lus10026255.g, Lus10002577.g, Lus10006613.g,
Lus10036710.g, Lus10037783.g, Lus10040082.g, Lus10028129.g, Lus10042353.g, Lus10043246.g, Lus10039118.g, Lus10042843.g, Lus10005593.g, Lus10035853.g, Lus10007999.g, Lus10009889.g, Lus10027346.g, Lus10029914.g, Lus10003860.g, Lus10004009.g, Lus10018998.g, Lus10030370.g, Lus10032022.g, Lus10032751.g, Lus10013992.g, Lus10028143.g, Lus10009977.g, Lus10010723.g, Lus10010624.g,
Lus10022920.g, Lus10033429.g, Lus10021797.g, Lus10023694.g, Lus10029638.g, Lus10025966.g, Lus10010298.g, Lus10032924.g, Lus10032006.g, Lus10021922.g, Lus10023924.g, Lus10023136.g, Lus10036761.g, Lus10010427.g, Lus10027891.g, Lus10034141.g, Lus10042211.g, Lus10018115.g, Lus10011376.g, Lus10007358.g, Lus10035444.g, Lus10014051.g, Lus10017098.g, Lus10005255.g, Lus10030649.g,
Lus10022392.g, Lus10041063.g, Lus10004801.g, Lus10010068.g, Lus10003416.g, Lus10025822.g, Lus10037040.g, Lus10010450.g, Lus10017065.g, Lus10016575.g, Lus10042192.g, Lus10040919.g, Lus10032746.g, Lus10014421.g, Lus10022154.g, Lus10033164.g, Lus10034108.g, Lus10030334.g, Lus10022091.g, Lus10042061.g, Lus10003239.g, Lus10002880.g, Lus10004990.g, Lus10035570.g, Lus10016750.g,
Lus10005091.g, Lus10014475.g, Lus10032486.g, Lus10027525.g, Lus10038653.g, Lus10001449.g, Lus10000538.g, Lus10029338.g, Lus10032690.g, Lus10009374.g, Lus10007819.g, Lus10032177.g, Lus10011756.g, Lus10035016.g, Lus10035612.g, Lus10022928.g, Lus10026318.g, Lus10038007.g, Lus10008652.g, Lus10027158.g, Lus10035924.g, Lus10036843.g, Lus10018332.g, Lus10032130.g, Lus10002398.g,
Lus10006348.g, Lus10037989.g, Lus10017885.g, Lus10030388.g, Lus10018046.g, Lus10005185.g, Lus10010077.g, Lus10029202.g, Lus10027404.g, Lus10023883.g, Lus10030283.g, Lus10019754.g, Lus10037683.g, Lus10007514.g, Lus10035118.g, Lus10035616.g, Lus10020804.g, Lus10029942.g, Lus10012962.g, Lus10025752.g, Lus10018315.g, Lus10033095.g, Lus10035514.g, Lus10003800.g, Lus10016141.g,
Lus10003299.g, Lus10021478.g, Lus10026624.g, Lus10039326.g, Lus10027505.g, Lus10028417.g, Lus10039383.g, Lus10038235.g, Lus10018070.g, Lus10008303.g, Lus10016877.g, Lus10023912.g, Lus10003108.g, Lus10019139.g, Lus10034904.g, Lus10040505.g, Lus10016521.g, Lus10013694.g, Lus10027291.g, Lus10003848.g, Lus10042323.g, Lus10001601.g, Lus10030032.g, Lus10041702.g, Lus10042140.g,
Lus10007535.g, Lus10039524.g, Lus10015914.g, Lus10039657.g, Lus10036321.g, Lus10028485.g, Lus10004202.g, Lus10040389.g, Lus10034232.g, Lus10036749.g, Lus10004393.g, Lus10008310.g, Lus10037765.g, Lus10019496.g, Lus10015862.g, Lus10011706.g, Lus10041360.g, Lus10021756.g, Lus10017232.g, Lus10036564.g, Lus10000685.g, Lus10036352.g, Lus10041936.g, Lus10014392.g, Lus10004876.g,
Lus10008460.g, Lus10025727.g, Lus10022741.g, Lus10038168.g, Lus10025614.g, Lus10014918.g, Lus10004509.g, Lus10030105.g, Lus10039590.g, Lus10016690.g, Lus10026952.g, Lus10021826.g, Lus10039830.g, Lus10021726.g, Lus10025971.g, Lus10040745.g, Lus10041882.g, Lus10034615.g, Lus10002657.g, Lus10009923.g, Lus10033108.g, Lus10002353.g, Lus10033192.g, Lus10041988.g, Lus10042745.g,
Lus10012535.g, Lus10042899.g, Lus10028871.g, Lus10004086.g, Lus10015099.g, Lus10033219.g, Lus10006934.g, Lus10040945.g, Lus10035544.g, Lus10032001.g, Lus10019537.g, Lus10008124.g, Lus10006134.g, Lus10039592.g, Lus10025137.g, Lus10032082.g, Lus10013616.g, Lus10003604.g, Lus10039428.g, Lus10036898.g, Lus10026304.g, Lus10026254.g, Lus10030900.g, Lus10020085.g, Lus10042438.g,
Lus10011306.g, Lus10026923.g, Lus10036306.g, Lus10024875.g, Lus10025264.g, Lus10012924.g, Lus10032769.g, Lus10042796.g, Lus10043195.g, Lus10000966.g, Lus10034931.g, Lus10019331.g, Lus10035172.g, Lus10009213.g, Lus10021305.g, Lus10021326.g, Lus10039644.g, Lus10034708.g, Lus10008231.g, Lus10042370.g, Lus10001632.g, Lus10043014.g, Lus10018073.g, Lus10039225.g, Lus10012840.g,
Lus10038028.g, Lus10007214.g, Lus10028582.g, Lus10039296.g, Lus10010810.g, Lus10003140.g, Lus10011718.g, Lus10034604.g, Lus10013022.g, Lus10026112.g, Lus10030999.g, Lus10020996.g, Lus10003109.g, Lus10013251.g, Lus10031744.g, Lus10031678.g, Lus10020382.g, Lus10012073.g, Lus10041000.g, Lus10026829.g, Lus10033148.g, Lus10026342.g, Lus10016142.g, Lus10032712.g, Lus10003293.g,
Lus10031953.g, Lus10000605.g, Lus10027408.g, Lus10036725.g, Lus10009834.g, Lus10033003.g, Lus10023865.g, Lus10007330.g, Lus10019407.g, Lus10010319.g, Lus10012361.g, Lus10028566.g, Lus10043072.g, Lus10039182.g, Lus10013800.g, Lus10038418.g, Lus10019548.g, Lus10005318.g, Lus10041009.g, Lus10016982.g, Lus10014123.g, Lus10021656.g, Lus10008776.g, Lus10008457.g, Lus10017004.g,
Lus10003286.g, Lus10027510.g, Lus10008661.g, Lus10017352.g, Lus10021793.g, Lus10043382.g, Lus10016206.g, Lus10012989.g, Lus10016087.g, Lus10025226.g, Lus10008353.g, Lus10037946.g, Lus10008352.g, Lus10029423.g, Lus10027175.g, Lus10026782.g, Lus10004230.g, Lus10034332.g, Lus10027683.g, Lus10012779.g, Lus10005063.g, Lus10005853.g, Lus10004824.g, Lus10026409.g, Lus10019578.g,
Lus10021140.g, Lus10038291.g, Lus10042407.g, Lus10032149.g, Lus10001267.g, Lus10022918.g, Lus10041799.g, Lus10015657.g, Lus10003259.g, Lus10026792.g, Lus10019923.g, Lus10006660.g, Lus10041543.g, Lus10011622.g, Lus10015641.g, Lus10003535.g, Lus10033580.g, Lus10015724.g, Lus10038649.g, Lus10011310.g, Lus10012169.g, Lus10034000.g, Lus10016569.g, Lus10015974.g, Lus10020167.g,
Lus10014153.g, Lus10021655.g, Lus10014210.g, Lus10010800.g, Lus10028187.g, Lus10006662.g, Lus10015946.g, Lus10034335.g, Lus10037764.g, Lus10029350.g, Lus10003117.g, Lus10015576.g, Lus10003808.g, Lus10035346.g, Lus10027737.g, Lus10030613.g, Lus10020030.g, Lus10015765.g, Lus10034195.g, Lus10010859.g, Lus10020684.g, Lus10007013.g, Lus10008351.g, Lus10001295.g, Lus10035540.g,
Lus10042189.g, Lus10018052.g, Lus10027672.g, Lus10032931.g, Lus10038292.g, Lus10029220.g, Lus10038812.g, Lus10025838.g, Lus10008350.g, Lus10032941.g, Lus10022053.g, Lus10034163.g, Lus10010387.g, Lus10027368.g, Lus10003531.g, Lus10043332.g, Lus10022436.g, Lus10012872.g, Lus10031632.g, Lus10001830.g, Lus10001576.g, Lus10027098.g, Lus10025484.g, Lus10004246.g, Lus10042577.g,
Lus10021730.g, Lus10039265.g, Lus10012239.g, Lus10022040.g, Lus10031939.g, Lus10013808.g, Lus10015635.g, Lus10037030.g, Lus10016397.g, Lus10014870.g, Lus10022325.g, Lus10036605.g, Lus10013942.g, Lus10009184.g, Lus10010560.g, Lus10006291.g, Lus10007964.g, Lus10030109.g, Lus10016581.g, Lus10001575.g, Lus10013361.g, Lus10023693.g, Lus10014213.g, Lus10020906.g, Lus10014379.g,
Lus10025880.g, Lus10025191.g, Lus10028976.g, Lus10009207.g, Lus10022263.g, Lus10025177.g, Lus10042656.g, Lus10013589.g, Lus10039426.g, Lus10008225.g, Lus10028067.g, Lus10021419.g, Lus10040703.g, Lus10016519.g, Lus10034350.g, Lus10012616.g, Lus10040804.g, Lus10037965.g, Lus10028322.g, Lus10042652.g, Lus10015480.g, Lus10011643.g, Lus10038861.g, Lus10011736.g, Lus10025739.g,
Lus10039079.g, Lus10023064.g, Lus10036444.g, Lus10020663.g, Lus10007726.g, Lus10018055.g, Lus10009122.g, Lus10029604.g, Lus10038895.g, Lus10010069.g, Lus10036236.g, Lus10030864.g, Lus10030803.g, Lus10018696.g, Lus10006844.g, Lus10030197.g, Lus10037690.g, Lus10015924.g, Lus10027595.g, Lus10025579.g, Lus10034273.g, Lus10010508.g, Lus10030115.g, Lus10030675.g, Lus10031769.g,
Lus10012538.g, Lus10005829.g, Lus10036336.g, Lus10012805.g, Lus10039169.g, Lus10003284.g, Lus10017585.g, Lus10005497.g, Lus10037945.g, Lus10002417.g, Lus10043460.g, Lus10036327.g, Lus10030389.g, Lus10025809.g, Lus10036768.g, Lus10016451.g, Lus10037017.g, Lus10007475.g, Lus10018945.g, Lus10041859.g, Lus10001387.g, Lus10015449.g, Lus10041843.g, Lus10039613.g, Lus10004203.g,
Lus10019397.g, Lus10029282.g, Lus10032940.g, Lus10008459.g, Lus10036544.g, Lus10002149.g, Lus10019965.g, Lus10033028.g, Lus10014907.g, Lus10035581.g, Lus10016584.g, Lus10028034.g, Lus10024180.g, Lus10016972.g, Lus10015899.g, Lus10002946.g, Lus10014268.g, Lus10018677.g, Lus10041178.g, Lus10007654.g, Lus10024956.g, Lus10039430.g, Lus10003829.g, Lus10027935.g, Lus10006598.g,
Lus10005705.g, Lus10007130.g, Lus10003098.g, Lus10039715.g, Lus10011868.g, Lus10036089.g, Lus10024975.g, Lus10031218.g, Lus10024263.g, Lus10015495.g, Lus10026633.g, Lus10010627.g, Lus10005430.g, Lus10007147.g, Lus10032780.g, Lus10012806.g, Lus10043235.g, Lus10003502.g, Lus10032984.g, Lus10023474.g, Lus10010221.g, Lus10017138.g, Lus10003373.g, Lus10019055.g, Lus10020765.g,
Lus10020794.g, Lus10005932.g, Lus10037818.g, Lus10040038.g, Lus10035717.g, Lus10003636.g, Lus10020635.g, Lus10029018.g, Lus10042475.g, Lus10002640.g, Lus10020610.g, Lus10041744.g, Lus10009140.g, Lus10009922.g, Lus10028429.g, Lus10005060.g, Lus10024189.g, Lus10024068.g, Lus10018087.g, Lus10009930.g, Lus10031838.g, Lus10032328.g, Lus10027659.g, Lus10019659.g, Lus10018110.g,
Lus10038102.g, Lus10037217.g, Lus10001055.g, Lus10039109.g, Lus10012928.g, Lus10009158.g, Lus10043111.g, Lus10038373.g, Lus10021467.g, Lus10041802.g, Lus10033410.g, Lus10032351.g, Lus10023684.g, Lus10007901.g, Lus10018572.g, Lus10043395.g, Lus10018192.g, Lus10023948.g, Lus10022595.g, Lus10017496.g, Lus10018505.g, Lus10027655.g, Lus10031411.g, Lus10005806.g, Lus10019650.g,
Lus10021562.g, Lus10012550.g, Lus10008405.g, Lus10039478.g, Lus10042734.g, Lus10013968.g, Lus10026315.g, Lus10036656.g, Lus10010549.g, Lus10004053.g, Lus10040007.g, Lus10033080.g, Lus10037368.g, Lus10034044.g, Lus10024290.g, Lus10007799.g, Lus10003598.g, Lus10036019.g, Lus10021589.g, Lus10035563.g, Lus10003827.g, Lus10034532.g, Lus10021884.g, Lus10016102.g, Lus10026282.g,
Lus10043439.g, Lus10025813.g, Lus10041740.g, Lus10002403.g, Lus10038936.g, Lus10029366.g, Lus10042021.g, Lus10002919.g, Lus10032323.g, Lus10003741.g, Lus10010610.g, Lus10016776.g, Lus10009318.g, Lus10036567.g, Lus10027700.g, Lus10029457.g, Lus10019966.g, Lus10025812.g, Lus10005216.g, Lus10005992.g, Lus10042186.g, Lus10017572.g, Lus10007745.g, Lus10021225.g, Lus10025642.g,
Lus10011616.g, Lus10027597.g, Lus10010838.g, Lus10026639.g, Lus10015549.g, Lus10007389.g, Lus10024604.g, Lus10028285.g, Lus10009980.g, Lus10019861.g, Lus10039414.g, Lus10008028.g, Lus10014636.g, Lus10035934.g, Lus10027670.g, Lus10027470.g, Lus10040373.g, Lus10026996.g, Lus10020032.g, Lus10040980.g, Lus10010717.g, Lus10037779.g, Lus10020075.g, Lus10033236.g, Lus10036429.g,
Lus10009667.g, Lus10022380.g, Lus10011733.g, Lus10027361.g, Lus10042299.g, Lus10003292.g, Lus10022217.g, Lus10000514.g, Lus10016371.g, Lus10006879.g, Lus10004209.g, Lus10010269.g, Lus10037332.g, Lus10028234.g, Lus10030232.g, Lus10024527.g, Lus10011963.g, Lus10013028.g, Lus10031767.g, Lus10037049.g, Lus10007189.g, Lus10018124.g, Lus10012592.g, Lus10041495.g, Lus10022862.g,
Lus10018560.g, Lus10006092.g, Lus10002875.g, Lus10016631.g, Lus10039727.g, Lus10027188.g, Lus10018294.g, Lus10029703.g, Lus10041769.g, Lus10007985.g, Lus10036073.g, Lus10009390.g, Lus10011929.g, Lus10037344.g, Lus10034188.g, Lus10030704.g, Lus10032720.g, Lus10021161.g, Lus10023576.g, Lus10022859.g, Lus10000374.g, Lus10022946.g, Lus10015881.g, Lus10040347.g, Lus10011027.g,
Lus10013965.g, Lus10004159.g, Lus10033599.g, Lus10005945.g, Lus10006398.g, Lus10037253.g, Lus10035983.g, Lus10026610.g, Lus10010456.g, Lus10024847.g, Lus10005303.g, Lus10000889.g, Lus10018753.g, Lus10030517.g, Lus10036411.g, Lus10030658.g, Lus10010462.g, Lus10015761.g, Lus10040681.g, Lus10006968.g, Lus10026428.g, Lus10034020.g, Lus10015824.g, Lus10025716.g, Lus10011491.g,
Lus10033383.g, Lus10022567.g, Lus10024867.g, Lus10029115.g, Lus10000845.g, Lus10024124.g, Lus10007264.g, Lus10034651.g, Lus10041635.g, Lus10033140.g, Lus10029678.g, Lus10039181.g, Lus10005397.g, Lus10031903.g, Lus10025768.g, Lus10042156.g, Lus10033465.g, Lus10017626.g, Lus10007248.g, Lus10032633.g, Lus10012557.g, Lus10002203.g, Lus10033272.g, Lus10010748.g, Lus10037412.g,
Lus10012951.g, Lus10038194.g, Lus10004487.g, Lus10031896.g, Lus10042033.g, Lus10014733.g, Lus10024002.g, Lus10040427.g, Lus10029896.g, Lus10010786.g, Lus10023380.g, Lus10018815.g, Lus10013608.g, Lus10037496.g, Lus10038022.g, Lus10010208.g, Lus10001059.g, Lus10010660.g, Lus10014055.g, Lus10026817.g, Lus10004276.g, Lus10041440.g, Lus10003845.g, Lus10029413.g, Lus10028543.g,
Lus10025271.g, Lus10034513.g, Lus10041704.g, Lus10002903.g, Lus10042858.g, Lus10034356.g, Lus10039033.g, Lus10017539.g, Lus10015017.g, Lus10019830.g, Lus10004541.g, Lus10014720.g, Lus10005946.g, Lus10029622.g, Lus10017448.g, Lus10042565.g, Lus10039738.g, Lus10021628.g, Lus10033962.g, Lus10005403.g, Lus10028849.g, Lus10026654.g, Lus10000620.g, Lus10034371.g, Lus10036086.g,
Lus10025679.g, Lus10008076.g, Lus10033209.g, Lus10020435.g, Lus10019942.g, Lus10033356.g, Lus10019520.g, Lus10009770.g, Lus10038432.g, Lus10022995.g, Lus10003201.g, Lus10022549.g, Lus10014329.g, Lus10043117.g, Lus10037166.g, Lus10014631.g, Lus10001682.g, Lus10039223.g, Lus10016662.g, Lus10029055.g, Lus10002513.g, Lus10008020.g, Lus10041262.g, Lus10041688.g, Lus10036288.g,
Lus10031613.g, Lus10037134.g, Lus10030141.g, Lus10003256.g, Lus10034435.g, Lus10021428.g, Lus10033123.g, Lus10015526.g, Lus10037713.g, Lus10027323.g, Lus10037663.g, Lus10009592.g, Lus10008344.g, Lus10008624.g, Lus10026204.g, Lus10019042.g, Lus10015493.g, Lus10028352.g, Lus10040479.g, Lus10019237.g, Lus10021296.g, Lus10001809.g, Lus10010872.g, Lus10042978.g, Lus10032166.g,
Lus10038379.g, Lus10012101.g, Lus10031323.g, Lus10040834.g, Lus10023879.g, Lus10038078.g, Lus10010760.g, Lus10042137.g, Lus10035084.g, Lus10033707.g, Lus10038975.g, Lus10014668.g, Lus10035175.g, Lus10016585.g, Lus10034268.g, Lus10033536.g, Lus10035333.g, Lus10015720.g, Lus10033912.g, Lus10005094.g, Lus10007305.g, Lus10032246.g, Lus10036358.g, Lus10003431.g, Lus10028224.g,
Lus10027621.g, Lus10015900.g, Lus10004240.g, Lus10001392.g, Lus10004750.g, Lus10020732.g, Lus10012531.g, Lus10005923.g, Lus10026865.g, Lus10008446.g, Lus10014665.g, Lus10032030.g, Lus10002376.g, Lus10040529.g, Lus10027638.g, Lus10003788.g, Lus10028050.g, Lus10021903.g, Lus10014462.g, Lus10003313.g, Lus10006572.g, Lus10038082.g, Lus10033600.g, Lus10023973.g, Lus10013931.g,
Lus10012124.g, Lus10028861.g, Lus10001854.g, Lus10027110.g, Lus10038911.g, Lus10006643.g, Lus10018902.g, Lus10002794.g, Lus10033751.g, Lus10001354.g, Lus10041369.g, Lus10035383.g, Lus10019816.g, Lus10034005.g, Lus10027086.g, Lus10038392.g, Lus10028056.g, Lus10032160.g, Lus10029979.g, Lus10036604.g, Lus10006516.g, Lus10009096.g, Lus10040908.g, Lus10023877.g, Lus10006253.g,
Lus10024793.g, Lus10019047.g, Lus10041428.g, Lus10026114.g, Lus10007226.g, Lus10043239.g, Lus10014617.g, Lus10040349.g, Lus10008101.g, Lus10019000.g, Lus10014380.g, Lus10016899.g, Lus10025257.g, Lus10004000.g, Lus10032765.g, Lus10035440.g, Lus10030770.g, Lus10034623.g, Lus10023460.g, Lus10018336.g, Lus10039076.g, Lus10005498.g, Lus10041426.g, Lus10030668.g, Lus10030013.g,
Lus10032180.g, Lus10017708.g, Lus10035954.g, Lus10030496.g, Lus10034908.g, Lus10027835.g, Lus10028661.g, Lus10027641.g, Lus10036651.g, Lus10021813.g, Lus10029632.g, Lus10030986.g, Lus10037863.g, Lus10015794.g, Lus10019944.g, Lus10030243.g, Lus10014568.g, Lus10023862.g, Lus10017931.g, Lus10043390.g, Lus10039791.g, Lus10008796.g, Lus10002787.g, Lus10026726.g, Lus10043363.g,
Lus10028591.g, Lus10016159.g, Lus10009614.g, Lus10041362.g, Lus10007249.g, Lus10028151.g, Lus10000542.g, Lus10024190.g, Lus10007752.g, Lus10014504.g, Lus10024004.g, Lus10033913.g, Lus10026510.g, Lus10001428.g, Lus10036921.g, Lus10014576.g, Lus10023001.g, Lus10005389.g, Lus10017096.g, Lus10007476.g, Lus10014632.g, Lus10035255.g, Lus10038783.g, Lus10000470.g, Lus10040892.g,
Lus10014532.g, Lus10018731.g, Lus10027111.g, Lus10025804.g, Lus10003504.g, Lus10012768.g, Lus10042505.g, Lus10033936.g, Lus10023504.g, Lus10001743.g, Lus10019067.g, Lus10039869.g, Lus10039979.g, Lus10007222.g, Lus10033914.g, Lus10006740.g, Lus10037504.g, Lus10035073.g, Lus10016595.g, Lus10036374.g, Lus10000767.g, Lus10019209.g, Lus10022163.g, Lus10001907.g, Lus10001786.g,
Lus10025142.g, Lus10029922.g, Lus10013280.g, Lus10035329.g, Lus10042879.g, Lus10033151.g, Lus10012313.g, Lus10005996.g

Regulon: Lus10040427.g targets
